Organism: Pullulanibacillus camelliae. Proteins placed by automatic annotation (unreviewed entries).

Sub-pathway: adenosylcobalamin from cob(II)yrinate a,c-diamide
Step 2 of 7: corrinoid adenosyltransferase (EC 2.5.1.17). Genes: GCM10011391_25530 (A0A8J3DW35)
  2 cob(II)alamin + reduced [electron-transfer flavoprotein] + 2 ATP = 2 adenosylcob(III)alamin + 2 triphosphate + oxidized [electron-transfer flavoprotein] + 3 H(+) [RHEA:28671]
  2 cob(II)yrinate a,c diamide + reduced [electron-transfer flavoprotein] + 2 ATP = 2 adenosylcob(III)yrinate a,c-diamide + 2 triphosphate + oxidized [electron-transfer flavoprotein] + 3 H(+) [RHEA:11528]

Pathway: adenosylcobalamin biosynthesis (cofactor biosynthesis) in Pullulanibacillus camelliae.
